Receptor: si:ch211-127b11.1
Organism: Danio rerio

Ligands in cell-cell communication lists:
- sema4c: listed by CellChatDB; SEMA4 signalling; cell-cell contact; PMID 27533782
- sema4ga: listed by CellChatDB; SEMA4 signalling; cell-cell contact; PMID 27533782
- sema4gb: listed by CellChatDB; SEMA4 signalling; cell-cell contact; PMID 27533782